4-aminobutanoate degradation in Saccharomyces cerevisiae x Saccharomyces kudriavzevii VIN7

Class: Amino-acid degradation. Proteins placed by automatic annotation (unreviewed entries).

Member: succinate-semialdehyde dehydrogenase (NAD(+)) (EC 1.2.1.24); succinate-semialdehyde dehydrogenase [NAD(P)(+)] (EC 1.2.1.16); succinate-semialdehyde dehydrogenase (NADP(+)) (EC 1.2.1.79). Genes: VIN7_0175 (H0GC84), VIN7_5529 (H0GR42)
  succinate semialdehyde + NAD(+) + H2O = succinate + NADH + 2 H(+) [RHEA:13217]
  succinate semialdehyde + NADP(+) + H2O = succinate + NADPH + 2 H(+) [RHEA:13213]
